Bartonella ancashensis 20.00
============================

Carbohydrate-active enzymes of this genome, by CAZy family (locus or protein name [GenBank protein]).
Taxonomy ID: 1318743
Lineage: cellular organisms; Bacteria; Pseudomonadati; Pseudomonadota; Alphaproteobacteria; Hyphomicrobiales; Bartonellaceae; Bartonella
Glycoside Hydrolases (GH) in 13 proteins; GlycosylTransferases (GT) in 8 proteins; Carbohydrate Esterases (CE) in 1 proteins; Carbohydrate-Binding Modules (CBM) in 1 proteins

GH3 (1): PU02_1142 [ALE03956.1]
GH23 (1): PU02_1195 [ALE04009.1]
GH24 (5): PU02_0629 [ALE03443.1]; PU02_1343 (fragment) [ALE04157.1]; PU02_0032 [ALE02846.1]; PU02_0246 [ALE03060.1]; PU02_0707 [ALE03521.1]
GH103 (1): PU02_1316 [ALE04130.1]
GHnc (3): PU02_0519 [ALE03333.1]; PU02_0138 [ALE02952.1]; PU02_0963 [ALE03777.1]
GT4 (1): PU02_0776 [ALE03590.1]
GT19 (1): PU02_1073 [ALE03887.1]
GT28 (1): PU02_0806 [ALE03620.1]
GT30 (1): PU02_0655 [ALE03469.1]
GT51 (2): PU02_0982 [ALE03796.1]; PU02_0340 [ALE03154.1]
GT84+GH189+GH94 (1): PU02_0532 [ALE03346.1]
GT119 (1): PU02_0805 [ALE03619.1]
CE11 (1): PU02_0814 [ALE03628.1]
CBM50 (1): PU02_1136 [ALE03950.1]